A KEGG organism pathway
Organism: Ferrimonas balearica (Prokaryotes > Bacteria > other Gammaproteobacteria > Ferrimonas)
Genes are placed on KEGG's reference pathway by orthology. The organism may not use every step.

Reactions:
* di-trans,poly-cis-Undecaprenyl diphosphate => di-trans,poly-cis-Undecaprenyl phosphate. di-trans,poly-cis-Undecaprenyl diphosphate + H2O <=> di-trans,poly-cis-Undecaprenyl phosphate + Orthophosphate (R05627, EC 3.6.1.27). Catalysed by undecaprenyl-diphosphatase: Fbal_3264; undecaprenyl-diphosphatase: Fbal_3542.
* UDP-N-acetyl-D-glucosamine + di-trans,poly-cis-Undecaprenyl phosphate => N-Acetyl-alpha-D-glucosaminyl-diphospho-ditrans,octacis-undecaprenol. UDP-N-acetyl-D-glucosamine + di-trans,poly-cis-Undecaprenyl phosphate <=> N-Acetyl-alpha-D-glucosaminyl-diphospho-ditrans,octacis-undecaprenol + UMP (R12859, EC 2.7.8.33). Catalysed by UDP-GlcNAc:undecaprenyl-phosphate/decaprenyl-phosphate GlcNAc-1-phosphate transferase: Fbal_1071.

Name of this pathway: Teichoic acid biosynthesis - Ferrimonas balearica
KEGG pathway fbl00552
Class: Metabolism > Glycan biosynthesis and metabolism

Teichoic acids (TAs) are a class of cell surface glycopolymers found in the cell wall of Gram-positive bacteria. They are anionic polymers consisting of glycerol phosphate (GroP) or ribitol phosphate (RboP) repeat units linked by phosphodiester bonds. There are two types of teichoic acids: wall teichoic acid (WTA), which is attached to peptidoglycan by a disaccharide linkage unit, and lipoteichoic acid (LTA), which is attached to the plasma membrane by the Glc-DAG anchor. The repat units of both WTA and LTA may further be modified by glycosyl residues and/or D-alanine esters, generating structural variations.
